Butanoate metabolism in Nocardia rhamnosiphila NBRC 108938 NRRL B 24637
Subsystem of EMBL GEMs Nocardia rhamnosiphila NBRC 108938 NRRL B 24637, a genome-scale metabolic model of Nocardia rhamnosiphila NBRC 108938 NRRL B 24637. It holds 3 reactions and 4 genes.
The model file names no subsystems; reactions are grouped by the subsystem or pathway that their identifiers have in BiGG, VMH, KEGG or MetaCyc, so a group may be only a fragment of its pathway.

- NAD+ + R Acetoin -> H+ + NADH + Diacetyl in the cytosol. Acetoin dehydrogenase (EC 1.1.1.303), encoded by NRH01S_RS03450 [WP_030519912_1].
- NADP+ + R Acetoin -> H+ + NADPH + Diacetyl in the cytosol. Acetoin dehydrogenase, encoded by NRH01S_RS03450 [WP_030519912_1].
- CO2 + H2O <-> H+ + Bicarbonate in the cytosol. HCO3 equilibration reaction (EC 4.2.1.1), encoded by NRH01S_RS02755 [WP_030520051_1] or NRH01S_RS10355 [WP_030521566_1] or NRH01S_RS17350 [WP_030524127_1] (can also be spontaneous).

Genes: NRH01S_RS03450, NRH01S_RS02755, NRH01S_RS10355, NRH01S_RS17350